Organism: Methylobacterium soli. Proteins placed by automatic annotation (unreviewed entries).

Sub-pathway: FMN from riboflavin (ATP route)
Step 1 of 1: riboflavin kinase (EC 2.7.1.26); FAD synthase (EC 2.7.7.2). Genes: F6X53_11635 (A0A6L3T2F7)
  riboflavin + ATP = FMN + ADP + H(+) [RHEA:14357]
  FMN + ATP + H(+) = FAD + diphosphate [RHEA:17237]

Pathway: FMN biosynthesis (cofactor biosynthesis) in Methylobacterium soli.
